Thiamine metabolism in Senegalia massiliensis
Subsystem of 1720316.4 (emmamglass/ProbioticsAndWomensHealth), a genome-scale metabolic model of Senegalia massiliensis. It holds 9 reactions and 9 genes.
The model file names no subsystems; reactions are grouped by the subsystem or pathway that their identifiers have in BiGG, VMH, KEGG or MetaCyc, so a group may be only a fragment of its pathway.
The model names genes by KEGG entries, such as awo:Awo_c05120. These are probably homologs, not this organism's own genes.

reaction | equation | compartment | EC | gene rule | PMID
rxn31983_c: Hydroxyethylthiazole Kinase | 4-Methyl-5--2-hydroxyethyl-thiazole + ATP <=> 4-Methyl-5--2-phosphoethyl-thiazole + ADP + H+ | cytosol | 2.7.1.50 | awo:Awo_c05120 | -
rxn29006_c: Tmp-Ppase | 4-Amino-2-methyl-5-diphosphomethylpyrimidine + H+ + 4-Methyl-5--2-phosphoethyl-thiazole <=> PPi + Thiamine phosphate | cytosol | 2.5.1.3 | pasa:BAOM_3341 | -
rxn38718_c: ATP:thiamin-phosphate phosphotransferase | Thiamine phosphate + ATP => ADP + TPP | cytosol | 2.7.4.16 | mev:Metev_2006 | -
rxn31790_c: Thiamin Diphosphate Phosphohydrolase | H2O + TPP <=> Phosphate + H+ + Thiamine phosphate | cytosol | 3.6.1.15 | cazo:G3A45_02350 or psuu:Psuf_007680 | -
rxn33098_c: Rxnqt-4191.D | H2O + Thiamine phosphate => Thiamin + Phosphate + H+ | cytosol | 3.1.3.-, 3.1.3.100, 3.1.3.2 | cazo:G3A45_02350 or psuu:Psuf_007680 or llm:llmg_1854 | -
rxn32226_c: Thiamine Pyrophosphokinase | ATP + Thiamin <=> AMP + TPP + H+ | cytosol | 2.7.6.2 | cad:Curi_c16740 | -
rxn27845_c: 1-Deoxy-D-Xylulose-5-Phosphate Synthase | Pyruvate + H+ + Glyceraldehyde3-phosphate => 1-deoxy-D-xylulose5-phosphate + CO2 | cytosol | 2.2.1.7 | cazo:G3A45_01030 | -
rxn28046_c: Hydroxymethylpyrimidine Kinase (Phosphorylating) | Toxopyrimidine + ATP <=> ADP + H+ + 4-Amino-5-phosphomethyl-2-methylpyrimidine | cytosol | 2.7.1.49 | cay:CEA_G3101 | -
rxn28109_c: Hydroxymethylpyrimidine Phosphokinase | 4-Amino-5-phosphomethyl-2-methylpyrimidine + ATP <=> ADP + 4-Amino-2-methyl-5-diphosphomethylpyrimidine | cytosol | 2.7.4.7 | cay:CEA_G3101 | -

Genes: awo:Awo_c05120, cazo:G3A45_01030, mev:Metev_2006, pasa:BAOM_3341, cazo:G3A45_02350, psuu:Psuf_007680, llm:llmg_1854, cad:Curi_c16740, cay:CEA_G3101